EMBL GEMs Corynebacterium xerosis NBRC 16721: Lysine metabolism
Organism: Corynebacterium xerosis NBRC 16721
6 reactions and 3 genes.
The model file names no subsystems; reactions are grouped by the subsystem or pathway that their identifiers have in BiGG, VMH, KEGG or MetaCyc, so a group may be only a fragment of its pathway.

- L-Lysine + O2 => CO2 + H+ + H2O + 5-Aminopentanamide in the cytosol. Lysine oxygenase (EC 1.13.12.2), no gene assigned.
- H2O + 5-Aminopentanamide => 5-Aminopentanoate + Ammonia in the cytosol. APENTAMAH (EC 3.5.1.30), no gene assigned.
- 2-Oxoglutarate + 5-Aminopentanoate <=> L-Glutamate + 5-Oxopentanoate in the cytosol. 5-aminopentanoate:2-oxoglutarate aminotransferase (EC 2.6.1.48), no gene assigned.
- H2O + Nicotinamide adenine dinucleotide + 5-Oxopentanoate => 2 H+ + Nicotinamide adenine dinucleotide - reduced + Glutarate in the cytosol. Glutarate-semialdehyde:NAD+ oxidoreductase (EC 1.2.1.20), encoded by CX1_RS07965 [WP_046651443_1] or CX1_RS03395 [WP_082719128_1].
- ATP + Coenzyme A + Glutarate => ADP + Phosphate + Glutaryl-CoA in the cytosol. Glutaryl-CoA synthetase (EC 6.2.1.6), no gene assigned.
- Flavin adenine dinucleotide oxidized + H+ + Glutaryl-CoA => Crotonoyl-CoA + CO2 + Flavin adenine dinucleotide reduced in the cytosol. Glutaryl-CoA dehydrogenase (citosol) (EC 1.3.99.7), encoded by CX1_RS06740 [WP_046649631_1].